One subsystem of EMBL GEMs Halomonas shengliensis CGMCC 1 6444, a genome-scale metabolic model of Halomonas shengliensis CGMCC 1 6444: 11 reactions and 8 genes.
The model file names no subsystems; reactions are grouped by the subsystem or pathway that their identifiers have in BiGG, VMH, KEGG or MetaCyc, so a group may be only a fragment of its pathway.

- H2O + Two linked disacharide pentapeptide and tripeptide murein units (uncrosslinked, middle of chain) -> D-Alanine + Two linked disacharide tetrapeptide and tripeptide murein units (uncrosslinked, middle of chain) in the periplasm. Murein D,D-carboxypeptidase (murein5p3p) (periplasm) (EC 3.4.16.4), encoded by WP_089677197.1 or WP_089678603.1 or WP_089680751.1.
- 2 Undecaprenyl-diphospho-N-acetylmuramoyl-(N-acetylglucosamine)-L-ala-D-glu-meso-2,6-diaminopimeloyl-D-ala-D-ala [cytosol] -> 2 H+ [cytosol] + 2 Undecaprenyl diphosphate [cytosol] + Two linked disacharide pentapeptide murein units (uncrosslinked, middle of chain) [periplasm]. Murein polymerizing transglycosylase, encoded by WP_089676968.1 or (WP_089676968.1 and WP_089680886.1).
- Two linked disacharide pentapeptide murein units (uncrosslinked, middle of chain) -> D-Alanine + Two disacharide linked murein units, pentapeptide crosslinked tetrapeptide (A2pm->D-ala) (middle of chain) in the periplasm. Murein crosslinking transpeptidase 1A:(A2pm->D-ala) (periplasm), encoded by WP_089676968.1 or WP_089678596.1 or WP_089679731.1.
- H2O + Two disacharide linked murein units, pentapeptide crosslinked tetrapeptide (A2pm->D-ala) (middle of chain) -> D-Alanine + Two disacharide linked murein units, tetrapeptide corsslinked tetrapeptide (A2pm->D-ala) (middle of chain) in the periplasm. Murein D,D-carboxypeptidase (murein5px4p) (periplasm) (EC 3.4.16.4), encoded by WP_089677197.1 or WP_089678603.1 or WP_089680751.1.
- Two linked disacharide pentapeptide murein units (uncrosslinked, middle of chain) -> D-Alanyl-D-alanine + Two disacharide linked murein units, pentapeptide corsslinked tripeptide (A2pm->A2pm) (middle of chain) in the periplasm. Murein crosslinking transpeptidase 1B:(A2pm->A2pm) (periplasm), encoded by WP_089676968.1.
- H2O + Two disacharide linked murein units, pentapeptide corsslinked tripeptide (A2pm->A2pm) (middle of chain) -> D-Alanyl-D-alanine + Two disacharide linked murein units, tripeptide crosslinked tripeptide (A2pm->A2pm) (middle of chain) in the periplasm. Murein L,D-carboxypeptidase (murein5px3p) (periplasm) (EC 3.4.17.13), no gene assigned.
- H2O + Two linked disacharide pentapeptide murein units (uncrosslinked, middle of chain) -> D-Alanine + Two linked disacharide pentapeptide and tetrapeptide murein units (uncrosslinked, middle of chain) in the periplasm. Murein D,D-carboxypeptidase (murein5p5p) (periplasm) (EC 3.4.16.4), encoded by WP_089677197.1 or WP_089678603.1 or WP_089680751.1.
- H2O + Two linked disacharide pentapeptide and tetrapeptide murein units (uncrosslinked, middle of chain) -> D-Alanine + Two linked disacharide tetrapeptide murein units (uncrosslinked, middle of chain) in the periplasm. Murein D,D-carboxypeptidase (murein5p4p) (periplasm) (EC 3.4.16.4), encoded by WP_089677197.1 or WP_089678603.1 or WP_089680751.1.
- Undecaprenyl-diphospho-N-acetylmuramoyl-(N-acetylglucosamine)-L-ala-D-glu-meso-2,6-diaminopimeloyl-D-ala-D-ala [cytosol] + Two linked disacharide pentapeptide murein units (uncrosslinked, middle of chain) [periplasm] -> H+ [cytosol] + Undecaprenyl diphosphate [cytosol] + Three linked disacharide pentapeptide murein units (uncrosslinked, middle of chain) [periplasm]. Murein polymerizing transglycosylase 2 (three linked units), encoded by WP_089676968.1 or WP_089677805.1 or (WP_089676968.1 and WP_089680886.1).
- Three linked disacharide pentapeptide murein units (uncrosslinked, middle of chain) -> 2 D-Alanine + Three disacharide linked murein units (pentapeptide crosslinked tetrapeptide (A2pm->D-ala) tetrapeptide corsslinked tetrapeptide (A2pm->D-ala)) (middle of chain) in the periplasm. Murein crosslinking transpeptidase 1A:(A2pm->D-ala) (periplasm), encoded by WP_089676968.1 or WP_089678596.1 or WP_089679731.1.
- H2O + Three disacharide linked murein units (pentapeptide crosslinked tetrapeptide (A2pm->D-ala) tetrapeptide corsslinked tetrapeptide (A2pm->D-ala)) (middle of chain) -> D-Alanine + Three disacharide linked murein units (tetrapeptide crosslinked tetrapeptide (A2pm->D-ala) & tetrapeptide corsslinked tetrapeptide (A2pm->D-ala)) (middle of chain) in the periplasm. Murein D,D-carboxypeptidase (murein5px4px4p) (periplasm) (EC 3.4.16.4), encoded by WP_089677197.1 or WP_089678603.1 or WP_089680751.1.

Subsystem: Murein Biosynthesis